Taurine and hypotaurine metabolism - Lactobacillus kefiranofaciens subsp. kefiranofaciens
KEGG pathway lke00430
Organism: Lactobacillus kefiranofaciens subsp. kefiranofaciens (Prokaryotes > Bacteria > Bacilli > Lactobacillus)
The steps and any description are KEGG's general ones. This genome's genes are matched to them by orthology.
Class: Metabolism > Metabolism of other amino acids

Phosphate acetyltransferase-acetate kinase pathway, acetyl-CoA => acetate (module M00579, complete in this genome)
1) Acetyl-CoA <=> Acetyl phosphate. Acetyl-CoA + Orthophosphate <=> CoA + Acetyl phosphate (R00230, EC 2.3.1.8). Catalysed by phosphate acetyltransferase: eutD (WANG_0948).
2) Acetyl phosphate <=> Acetate. ATP + Acetate <=> ADP + Acetyl phosphate (R00315, EC 2.7.2.1). Catalysed by acetate kinase: ackB (WANG_0287), ackB (WANG_0920), WANG_1398.

Modules complete in this genome
* Phosphate acetyltransferase-acetate kinase pathway, acetyl-CoA => acetate (M00579)
